Pathway: Histidine metabolism - Athene cunicularia (burrowing owl)
KEGG pathway acun00340
Organism: Athene cunicularia (burrowing owl) (Eukaryotes > Animals > Birds > Strigiformes)
Derived from the reference map by orthology, which does not show that the pathway is active here.
Class: Metabolism > Amino acid metabolism

## Histidine degradation, histidine => N-formiminoglutamate => glutamate (module M00045, complete in this genome)
(1) L-Histidine => Urocanate. L-Histidine <=> Urocanate + Ammonia (R01168, EC 4.3.1.3). Catalysed by histidine ammonia-lyase: HAL (113491173).
(2) Urocanate => 4-Imidazolone-5-propanoate. 4-Imidazolone-5-propanoate <=> Urocanate + H2O (R02914, EC 4.2.1.49). Catalysed by urocanate hydratase: UROC1 (113484798).
(3) 4-Imidazolone-5-propanoate => N-Formimino-L-glutamate. 4-Imidazolone-5-propanoate + H2O <=> N-Formimino-L-glutamate (R02288, EC 3.5.2.7). Catalysed by imidazolonepropionase: AMDHD1 (113489180).
(4) N-Formimino-L-glutamate => N-Formyl-L-glutamate. Reaction R02286. No gene is listed for this step.
(5) N-Formyl-L-glutamate => L-Glutamate. Reaction R00525. No gene is listed for this step.
Alternative to steps 4-5: N-Formimino-L-glutamate <=> L-Glutamate. 5-Formiminotetrahydrofolate + L-Glutamate <=> Tetrahydrofolate + N-Formimino-L-glutamate (R02287, EC 2.1.2.5). Catalysed by glutamate formiminotransferase / formiminotetrahydrofolate cyclodeaminase: FTCD (113482331).

## Further reactions
beta-Alanyl-N(pi)-methyl-L-histidine => N(pi)-Methyl-L-histidine. beta-Alanyl-N(pi)-methyl-L-histidine + H2O <=> beta-Alanine + N(pi)-Methyl-L-histidine (R03288, EC 3.4.13.20). Catalysed by beta-Ala-His dipeptidase: CNDP1 (113476758).
Imidazole-4-acetaldehyde => Imidazole-4-acetate. Imidazole-4-acetaldehyde + NAD+ + H2O <=> Imidazole-4-acetate + NADH + H+ (R04065, EC 1.2.1.3). Catalysed by aldehyde dehydrogenase (NAD+): ALDH3A2 (113487211), ALDH2 (113486000); aldehyde dehydrogenase family 9 member A1: ALDH9A1 (113482682); aldehyde dehydrogenase family 7 member A1: ALDH7A1 (113489748).
N-Formyl-L-aspartate => L-Aspartate. N-Formyl-L-aspartate + H2O <=> Formate + L-Aspartate (R00526, EC 3.5.1.15). Catalysed by aspartoacylase: ASPA (113487197).
Carnosine => L-Histidine. Carnosine + H2O <=> beta-Alanine + L-Histidine (R01166, EC 3.4.13.18, 3.4.13.20). Catalysed by beta-Ala-His dipeptidase: CNDP1; cytosolic nonspecific dipeptidase: CNDP2 (113477172).
L-Histidine => Histamine. L-Histidine <=> Histamine + CO2 (R01167, EC 4.1.1.22). Catalysed by histidine decarboxylase: HDC (113484020).
Histamine => Imidazole-4-acetaldehyde. Histamine + Oxygen + H2O <=> Imidazole-4-acetaldehyde + Ammonia + Hydrogen peroxide (R02150, EC 1.4.3.22). Catalysed by diamine oxidase: AOC1 (113477547).
Histamine => N-Methylhistamine. S-Adenosyl-L-methionine + Histamine <=> S-Adenosyl-L-homocysteine + N-Methylhistamine (R02155, EC 2.1.1.8). Catalysed by histamine N-methyltransferase: HNMT (113482038).
N-Methylhistamine => Methylimidazole acetaldehyde. N-Methylhistamine + H2O + Oxygen <=> Methylimidazole acetaldehyde + Ammonia + Hydrogen peroxide (R04674, EC 1.4.3.22, 1.4.3.4). Catalysed by monoamine oxidase: 113483307, 113478867; diamine oxidase: AOC1.
Methylimidazole acetaldehyde => Methylimidazoleacetic acid. Methylimidazole acetaldehyde + NAD+ + H2O <=> Methylimidazoleacetic acid + NADH + H+ (R04996, EC 1.2.1.5). Catalysed by aldehyde dehydrogenase (NAD(P)+): 113481015, 113481018.
Carnosine => beta-Alanyl-N(pi)-methyl-L-histidine. S-Adenosyl-L-methionine + Carnosine <=> S-Adenosyl-L-homocysteine + beta-Alanyl-N(pi)-methyl-L-histidine (R02144, EC 2.1.1.22). Catalysed by carnosine N-methyltransferase: CARNMT1 (113490075); carnosine N-methyltransferase: 113482039.

## Compounds on the reference map, across all species
L-Glutamate; 2-Oxoglutarate; L-Aspartate; 5-Phospho-alpha-D-ribose 1-diphosphate; L-Histidine; Carnosine; Histamine; N-Formimino-L-glutamate; Urocanate; L-Histidinol; N-Formyl-L-aspartate; N-Formyl-L-glutamate; L-Histidinol phosphate; N(pi)-Methyl-L-histidine; beta-Alanyl-N(pi)-methyl-L-histidine; 3-(Imidazol-4-yl)-2-oxopropyl phosphate; L-Histidinal; 1-(5-Phospho-D-ribosyl)-ATP; Phosphoribosyl-AMP; Imidazole-4-acetate; Imidazol-5-yl-pyruvate; N-Formimino-L-aspartate; 4-Imidazolone-5-propanoate; 1-(5-Phosphoribosyl)imidazole-4-acetate; D-erythro-1-(Imidazol-4-yl)glycerol 3-phosphate; 1-(5'-Phosphoribosyl)-5-amino-4-imidazolecarboxamide; 5-(5-Phospho-D-ribosylaminoformimino)-1-(5-phosphoribosyl)-imidazole-4-carboxamide; N-(5'-Phospho-D-1'-ribulosylformimino)-5-amino-1-(5''-phospho-D-ribosyl)-4-imidazolecarboxamide; N-Methylhistamine; Imidazole-4-acetaldehyde; (1-Ribosylimidazole)-4-acetate; 4-Imidazolone-5-acetate; 4-(beta-Acetylaminoethyl)imidazole; Hydantoin-5-propionate; Imidazole lactate; Ergothioneine; Thiourocanic acid; 4-Oxoglutaramate; Hercynine; Methylimidazole acetaldehyde; Methylimidazoleacetic acid; N-Carbamyl-L-glutamate; Isoglutamine; Formylisoglutamine; Dihydrourocanate; S-(Hercyn-2-yl)-L-cysteine S-oxide; gamma-L-Glutamyl-S-(hercyn-2-yl)-L-cysteine S-oxide

## Modules complete in this genome
Histidine degradation, histidine => N-formiminoglutamate => glutamate (M00045)

## Related pathways
Pentose phosphate pathway; Purine metabolism; Alanine, aspartate and glutamate metabolism
